GALR3
Organism: Pan troglodytes

Ligands in cell-cell communication lists:
1. GAL: listed by ConnectomeDB2025; inferred from the human pair; PMID 9722565, 9832121
2. GALP: listed by ConnectomeDB2025; inferred from the human pair; PMID 15944009
3. SPX: listed by ConnectomeDB2025; inferred from the human pair; PMID 24517231, 30305242